Organism: Hoylesella marshii DSM 16973 = JCM 13450. Proteins placed by automatic annotation (unreviewed entries).

Member: UDP-glucose 4-epimerase (EC 5.1.3.2). Genes: galE (HMPREF0658_0648, E0NR47)
  UDP-alpha-D-glucose = UDP-alpha-D-galactose [RHEA:22168]

Pathway: galactose metabolism (carbohydrate metabolism) in Hoylesella marshii DSM 16973 = JCM 13450.
